# evm_27.TU.AmTr_v1.0_scaffold00046.26 targets

Organism: Amborella trichopoda
Source: PlantRegMap
Method: promoter scan with the factor's binding motif, no further support

Genes with the motif in their promoter (383):
evm_27.TU.AmTr_v1.0_scaffold00001.117, evm_27.TU.AmTr_v1.0_scaffold00001.122, evm_27.TU.AmTr_v1.0_scaffold00001.158, evm_27.TU.AmTr_v1.0_scaffold00001.182, evm_27.TU.AmTr_v1.0_scaffold00001.187, evm_27.TU.AmTr_v1.0_scaffold00001.243, evm_27.TU.AmTr_v1.0_scaffold00001.244, evm_27.TU.AmTr_v1.0_scaffold00001.438, evm_27.TU.AmTr_v1.0_scaffold00001.441, evm_27.TU.AmTr_v1.0_scaffold00001.477, evm_27.TU.AmTr_v1.0_scaffold00001.80, evm_27.TU.AmTr_v1.0_scaffold00001.89, evm_27.TU.AmTr_v1.0_scaffold00002.20, evm_27.TU.AmTr_v1.0_scaffold00002.249, evm_27.TU.AmTr_v1.0_scaffold00002.253, evm_27.TU.AmTr_v1.0_scaffold00002.274, evm_27.TU.AmTr_v1.0_scaffold00002.277, evm_27.TU.AmTr_v1.0_scaffold00002.32, evm_27.TU.AmTr_v1.0_scaffold00002.371, evm_27.TU.AmTr_v1.0_scaffold00002.388, evm_27.TU.AmTr_v1.0_scaffold00002.450, evm_27.TU.AmTr_v1.0_scaffold00002.492, evm_27.TU.AmTr_v1.0_scaffold00002.521, evm_27.TU.AmTr_v1.0_scaffold00002.588, evm_27.TU.AmTr_v1.0_scaffold00002.66,
evm_27.TU.AmTr_v1.0_scaffold00002.662, evm_27.TU.AmTr_v1.0_scaffold00003.102, evm_27.TU.AmTr_v1.0_scaffold00003.133, evm_27.TU.AmTr_v1.0_scaffold00003.140, evm_27.TU.AmTr_v1.0_scaffold00003.205, evm_27.TU.AmTr_v1.0_scaffold00003.259, evm_27.TU.AmTr_v1.0_scaffold00003.285, evm_27.TU.AmTr_v1.0_scaffold00003.287, evm_27.TU.AmTr_v1.0_scaffold00003.29, evm_27.TU.AmTr_v1.0_scaffold00003.301, evm_27.TU.AmTr_v1.0_scaffold00003.354, evm_27.TU.AmTr_v1.0_scaffold00003.359, evm_27.TU.AmTr_v1.0_scaffold00003.369, evm_27.TU.AmTr_v1.0_scaffold00003.37, evm_27.TU.AmTr_v1.0_scaffold00003.470, evm_27.TU.AmTr_v1.0_scaffold00004.111, evm_27.TU.AmTr_v1.0_scaffold00004.170, evm_27.TU.AmTr_v1.0_scaffold00004.18, evm_27.TU.AmTr_v1.0_scaffold00004.190, evm_27.TU.AmTr_v1.0_scaffold00004.82, evm_27.TU.AmTr_v1.0_scaffold00004.99, evm_27.TU.AmTr_v1.0_scaffold00005.12, evm_27.TU.AmTr_v1.0_scaffold00005.14, evm_27.TU.AmTr_v1.0_scaffold00005.17, evm_27.TU.AmTr_v1.0_scaffold00005.204,
evm_27.TU.AmTr_v1.0_scaffold00006.102, evm_27.TU.AmTr_v1.0_scaffold00006.224, evm_27.TU.AmTr_v1.0_scaffold00007.201, evm_27.TU.AmTr_v1.0_scaffold00007.204, evm_27.TU.AmTr_v1.0_scaffold00007.326, evm_27.TU.AmTr_v1.0_scaffold00007.337, evm_27.TU.AmTr_v1.0_scaffold00007.370, evm_27.TU.AmTr_v1.0_scaffold00007.391, evm_27.TU.AmTr_v1.0_scaffold00007.392, evm_27.TU.AmTr_v1.0_scaffold00007.7, evm_27.TU.AmTr_v1.0_scaffold00007.82, evm_27.TU.AmTr_v1.0_scaffold00007.86, evm_27.TU.AmTr_v1.0_scaffold00008.45, evm_27.TU.AmTr_v1.0_scaffold00009.167, evm_27.TU.AmTr_v1.0_scaffold00009.168, evm_27.TU.AmTr_v1.0_scaffold00009.278, evm_27.TU.AmTr_v1.0_scaffold00009.422, evm_27.TU.AmTr_v1.0_scaffold00009.60, evm_27.TU.AmTr_v1.0_scaffold00010.112, evm_27.TU.AmTr_v1.0_scaffold00010.171, evm_27.TU.AmTr_v1.0_scaffold00010.186, evm_27.TU.AmTr_v1.0_scaffold00010.197, evm_27.TU.AmTr_v1.0_scaffold00010.240, evm_27.TU.AmTr_v1.0_scaffold00010.291, evm_27.TU.AmTr_v1.0_scaffold00010.324,
evm_27.TU.AmTr_v1.0_scaffold00010.518, evm_27.TU.AmTr_v1.0_scaffold00010.53, evm_27.TU.AmTr_v1.0_scaffold00010.54, evm_27.TU.AmTr_v1.0_scaffold00010.85, evm_27.TU.AmTr_v1.0_scaffold00011.121, evm_27.TU.AmTr_v1.0_scaffold00011.129, evm_27.TU.AmTr_v1.0_scaffold00011.164, evm_27.TU.AmTr_v1.0_scaffold00011.184, evm_27.TU.AmTr_v1.0_scaffold00011.185, evm_27.TU.AmTr_v1.0_scaffold00012.264, evm_27.TU.AmTr_v1.0_scaffold00012.293, evm_27.TU.AmTr_v1.0_scaffold00012.312, evm_27.TU.AmTr_v1.0_scaffold00012.374, evm_27.TU.AmTr_v1.0_scaffold00013.114, evm_27.TU.AmTr_v1.0_scaffold00013.172, evm_27.TU.AmTr_v1.0_scaffold00013.242, evm_27.TU.AmTr_v1.0_scaffold00013.29, evm_27.TU.AmTr_v1.0_scaffold00013.43, evm_27.TU.AmTr_v1.0_scaffold00014.104, evm_27.TU.AmTr_v1.0_scaffold00014.43, evm_27.TU.AmTr_v1.0_scaffold00014.48, evm_27.TU.AmTr_v1.0_scaffold00015.58, evm_27.TU.AmTr_v1.0_scaffold00015.74, evm_27.TU.AmTr_v1.0_scaffold00015.89, evm_27.TU.AmTr_v1.0_scaffold00016.331,
evm_27.TU.AmTr_v1.0_scaffold00017.135, evm_27.TU.AmTr_v1.0_scaffold00017.187, evm_27.TU.AmTr_v1.0_scaffold00017.247, evm_27.TU.AmTr_v1.0_scaffold00017.260, evm_27.TU.AmTr_v1.0_scaffold00017.53, evm_27.TU.AmTr_v1.0_scaffold00017.76, evm_27.TU.AmTr_v1.0_scaffold00018.168, evm_27.TU.AmTr_v1.0_scaffold00019.214, evm_27.TU.AmTr_v1.0_scaffold00019.235, evm_27.TU.AmTr_v1.0_scaffold00019.283, evm_27.TU.AmTr_v1.0_scaffold00019.305, evm_27.TU.AmTr_v1.0_scaffold00019.330, evm_27.TU.AmTr_v1.0_scaffold00019.394, evm_27.TU.AmTr_v1.0_scaffold00019.7, evm_27.TU.AmTr_v1.0_scaffold00019.96, evm_27.TU.AmTr_v1.0_scaffold00020.129, evm_27.TU.AmTr_v1.0_scaffold00020.44, evm_27.TU.AmTr_v1.0_scaffold00020.82, evm_27.TU.AmTr_v1.0_scaffold00020.91, evm_27.TU.AmTr_v1.0_scaffold00021.161, evm_27.TU.AmTr_v1.0_scaffold00021.174, evm_27.TU.AmTr_v1.0_scaffold00021.84, evm_27.TU.AmTr_v1.0_scaffold00021.91, evm_27.TU.AmTr_v1.0_scaffold00022.109, evm_27.TU.AmTr_v1.0_scaffold00022.115,
evm_27.TU.AmTr_v1.0_scaffold00022.182, evm_27.TU.AmTr_v1.0_scaffold00022.311, evm_27.TU.AmTr_v1.0_scaffold00023.102, evm_27.TU.AmTr_v1.0_scaffold00023.194, evm_27.TU.AmTr_v1.0_scaffold00023.88, evm_27.TU.AmTr_v1.0_scaffold00023.93, evm_27.TU.AmTr_v1.0_scaffold00024.16, evm_27.TU.AmTr_v1.0_scaffold00024.6, evm_27.TU.AmTr_v1.0_scaffold00024.89, evm_27.TU.AmTr_v1.0_scaffold00025.221, evm_27.TU.AmTr_v1.0_scaffold00025.243, evm_27.TU.AmTr_v1.0_scaffold00025.335, evm_27.TU.AmTr_v1.0_scaffold00025.360, evm_27.TU.AmTr_v1.0_scaffold00025.399, evm_27.TU.AmTr_v1.0_scaffold00025.410, evm_27.TU.AmTr_v1.0_scaffold00025.75, evm_27.TU.AmTr_v1.0_scaffold00026.119, evm_27.TU.AmTr_v1.0_scaffold00026.127, evm_27.TU.AmTr_v1.0_scaffold00026.67, evm_27.TU.AmTr_v1.0_scaffold00026.80, evm_27.TU.AmTr_v1.0_scaffold00027.49, evm_27.TU.AmTr_v1.0_scaffold00027.54, evm_27.TU.AmTr_v1.0_scaffold00027.7, evm_27.TU.AmTr_v1.0_scaffold00028.111, evm_27.TU.AmTr_v1.0_scaffold00028.46,
evm_27.TU.AmTr_v1.0_scaffold00029.165, evm_27.TU.AmTr_v1.0_scaffold00029.184, evm_27.TU.AmTr_v1.0_scaffold00030.173, evm_27.TU.AmTr_v1.0_scaffold00030.192, evm_27.TU.AmTr_v1.0_scaffold00030.214, evm_27.TU.AmTr_v1.0_scaffold00031.103, evm_27.TU.AmTr_v1.0_scaffold00031.5, evm_27.TU.AmTr_v1.0_scaffold00031.86, evm_27.TU.AmTr_v1.0_scaffold00032.206, evm_27.TU.AmTr_v1.0_scaffold00032.221, evm_27.TU.AmTr_v1.0_scaffold00032.277, evm_27.TU.AmTr_v1.0_scaffold00032.28, evm_27.TU.AmTr_v1.0_scaffold00033.228, evm_27.TU.AmTr_v1.0_scaffold00033.229, evm_27.TU.AmTr_v1.0_scaffold00033.260, evm_27.TU.AmTr_v1.0_scaffold00034.133, evm_27.TU.AmTr_v1.0_scaffold00037.75, evm_27.TU.AmTr_v1.0_scaffold00038.135, evm_27.TU.AmTr_v1.0_scaffold00038.192, evm_27.TU.AmTr_v1.0_scaffold00038.244, evm_27.TU.AmTr_v1.0_scaffold00038.54, evm_27.TU.AmTr_v1.0_scaffold00039.14, evm_27.TU.AmTr_v1.0_scaffold00039.146, evm_27.TU.AmTr_v1.0_scaffold00039.32, evm_27.TU.AmTr_v1.0_scaffold00040.119,
evm_27.TU.AmTr_v1.0_scaffold00040.38, evm_27.TU.AmTr_v1.0_scaffold00041.238, evm_27.TU.AmTr_v1.0_scaffold00041.35, evm_27.TU.AmTr_v1.0_scaffold00041.56, evm_27.TU.AmTr_v1.0_scaffold00042.36, evm_27.TU.AmTr_v1.0_scaffold00042.55, evm_27.TU.AmTr_v1.0_scaffold00042.9, evm_27.TU.AmTr_v1.0_scaffold00043.15, evm_27.TU.AmTr_v1.0_scaffold00043.19, evm_27.TU.AmTr_v1.0_scaffold00043.46, evm_27.TU.AmTr_v1.0_scaffold00043.50, evm_27.TU.AmTr_v1.0_scaffold00044.152, evm_27.TU.AmTr_v1.0_scaffold00044.191, evm_27.TU.AmTr_v1.0_scaffold00045.117, evm_27.TU.AmTr_v1.0_scaffold00045.183, evm_27.TU.AmTr_v1.0_scaffold00045.205, evm_27.TU.AmTr_v1.0_scaffold00045.284, evm_27.TU.AmTr_v1.0_scaffold00046.131, evm_27.TU.AmTr_v1.0_scaffold00046.14, evm_27.TU.AmTr_v1.0_scaffold00048.136, evm_27.TU.AmTr_v1.0_scaffold00049.101, evm_27.TU.AmTr_v1.0_scaffold00049.160, evm_27.TU.AmTr_v1.0_scaffold00049.235, evm_27.TU.AmTr_v1.0_scaffold00049.272, evm_27.TU.AmTr_v1.0_scaffold00050.25,
evm_27.TU.AmTr_v1.0_scaffold00050.28, evm_27.TU.AmTr_v1.0_scaffold00050.45, evm_27.TU.AmTr_v1.0_scaffold00051.41, evm_27.TU.AmTr_v1.0_scaffold00051.52, evm_27.TU.AmTr_v1.0_scaffold00053.105, evm_27.TU.AmTr_v1.0_scaffold00053.118, evm_27.TU.AmTr_v1.0_scaffold00055.152, evm_27.TU.AmTr_v1.0_scaffold00055.154, evm_27.TU.AmTr_v1.0_scaffold00056.152, evm_27.TU.AmTr_v1.0_scaffold00056.185, evm_27.TU.AmTr_v1.0_scaffold00057.179, evm_27.TU.AmTr_v1.0_scaffold00057.213, evm_27.TU.AmTr_v1.0_scaffold00057.228, evm_27.TU.AmTr_v1.0_scaffold00057.37, evm_27.TU.AmTr_v1.0_scaffold00058.178, evm_27.TU.AmTr_v1.0_scaffold00058.44, evm_27.TU.AmTr_v1.0_scaffold00059.129, evm_27.TU.AmTr_v1.0_scaffold00059.183, evm_27.TU.AmTr_v1.0_scaffold00059.28, evm_27.TU.AmTr_v1.0_scaffold00059.64, evm_27.TU.AmTr_v1.0_scaffold00060.41, evm_27.TU.AmTr_v1.0_scaffold00060.48, evm_27.TU.AmTr_v1.0_scaffold00060.60, evm_27.TU.AmTr_v1.0_scaffold00061.156, evm_27.TU.AmTr_v1.0_scaffold00061.159,
evm_27.TU.AmTr_v1.0_scaffold00061.192, evm_27.TU.AmTr_v1.0_scaffold00061.34, evm_27.TU.AmTr_v1.0_scaffold00061.7, evm_27.TU.AmTr_v1.0_scaffold00062.102, evm_27.TU.AmTr_v1.0_scaffold00062.39, evm_27.TU.AmTr_v1.0_scaffold00062.41, evm_27.TU.AmTr_v1.0_scaffold00062.57, evm_27.TU.AmTr_v1.0_scaffold00063.67, evm_27.TU.AmTr_v1.0_scaffold00065.111, evm_27.TU.AmTr_v1.0_scaffold00065.204, evm_27.TU.AmTr_v1.0_scaffold00065.24, evm_27.TU.AmTr_v1.0_scaffold00065.9, evm_27.TU.AmTr_v1.0_scaffold00066.100, evm_27.TU.AmTr_v1.0_scaffold00066.77, evm_27.TU.AmTr_v1.0_scaffold00066.82, evm_27.TU.AmTr_v1.0_scaffold00067.169, evm_27.TU.AmTr_v1.0_scaffold00067.39, evm_27.TU.AmTr_v1.0_scaffold00068.74, evm_27.TU.AmTr_v1.0_scaffold00069.60, evm_27.TU.AmTr_v1.0_scaffold00070.38, evm_27.TU.AmTr_v1.0_scaffold00070.42, evm_27.TU.AmTr_v1.0_scaffold00070.52, evm_27.TU.AmTr_v1.0_scaffold00070.56, evm_27.TU.AmTr_v1.0_scaffold00070.58, evm_27.TU.AmTr_v1.0_scaffold00071.63,
evm_27.TU.AmTr_v1.0_scaffold00072.1, evm_27.TU.AmTr_v1.0_scaffold00072.105, evm_27.TU.AmTr_v1.0_scaffold00072.106, evm_27.TU.AmTr_v1.0_scaffold00072.107, evm_27.TU.AmTr_v1.0_scaffold00072.108, evm_27.TU.AmTr_v1.0_scaffold00072.24, evm_27.TU.AmTr_v1.0_scaffold00072.56, evm_27.TU.AmTr_v1.0_scaffold00073.37, evm_27.TU.AmTr_v1.0_scaffold00074.23, evm_27.TU.AmTr_v1.0_scaffold00075.43, evm_27.TU.AmTr_v1.0_scaffold00076.14, evm_27.TU.AmTr_v1.0_scaffold00076.22, evm_27.TU.AmTr_v1.0_scaffold00076.47, evm_27.TU.AmTr_v1.0_scaffold00077.38, evm_27.TU.AmTr_v1.0_scaffold00077.53, evm_27.TU.AmTr_v1.0_scaffold00078.187, evm_27.TU.AmTr_v1.0_scaffold00078.31, evm_27.TU.AmTr_v1.0_scaffold00080.38, evm_27.TU.AmTr_v1.0_scaffold00080.47, evm_27.TU.AmTr_v1.0_scaffold00080.77, evm_27.TU.AmTr_v1.0_scaffold00080.85, evm_27.TU.AmTr_v1.0_scaffold00080.91, evm_27.TU.AmTr_v1.0_scaffold00081.34, evm_27.TU.AmTr_v1.0_scaffold00081.48, evm_27.TU.AmTr_v1.0_scaffold00081.60,
evm_27.TU.AmTr_v1.0_scaffold00083.22, evm_27.TU.AmTr_v1.0_scaffold00084.21, evm_27.TU.AmTr_v1.0_scaffold00085.39, evm_27.TU.AmTr_v1.0_scaffold00086.25, evm_27.TU.AmTr_v1.0_scaffold00088.152, evm_27.TU.AmTr_v1.0_scaffold00088.156, evm_27.TU.AmTr_v1.0_scaffold00089.71, evm_27.TU.AmTr_v1.0_scaffold00090.66, evm_27.TU.AmTr_v1.0_scaffold00090.8, evm_27.TU.AmTr_v1.0_scaffold00090.85, evm_27.TU.AmTr_v1.0_scaffold00091.30, evm_27.TU.AmTr_v1.0_scaffold00092.124, evm_27.TU.AmTr_v1.0_scaffold00092.158, evm_27.TU.AmTr_v1.0_scaffold00092.28, evm_27.TU.AmTr_v1.0_scaffold00092.29, evm_27.TU.AmTr_v1.0_scaffold00092.47, evm_27.TU.AmTr_v1.0_scaffold00092.62, evm_27.TU.AmTr_v1.0_scaffold00092.67, evm_27.TU.AmTr_v1.0_scaffold00093.55, evm_27.TU.AmTr_v1.0_scaffold00094.4, evm_27.TU.AmTr_v1.0_scaffold00095.10, evm_27.TU.AmTr_v1.0_scaffold00095.129, evm_27.TU.AmTr_v1.0_scaffold00101.96, evm_27.TU.AmTr_v1.0_scaffold00101.97, evm_27.TU.AmTr_v1.0_scaffold00102.43,
evm_27.TU.AmTr_v1.0_scaffold00102.76, evm_27.TU.AmTr_v1.0_scaffold00104.56, evm_27.TU.AmTr_v1.0_scaffold00106.10, evm_27.TU.AmTr_v1.0_scaffold00106.28, evm_27.TU.AmTr_v1.0_scaffold00108.17, evm_27.TU.AmTr_v1.0_scaffold00108.22, evm_27.TU.AmTr_v1.0_scaffold00109.52, evm_27.TU.AmTr_v1.0_scaffold00110.130, evm_27.TU.AmTr_v1.0_scaffold00110.84, evm_27.TU.AmTr_v1.0_scaffold00111.32, evm_27.TU.AmTr_v1.0_scaffold00111.73, evm_27.TU.AmTr_v1.0_scaffold00111.90, evm_27.TU.AmTr_v1.0_scaffold00114.61, evm_27.TU.AmTr_v1.0_scaffold00115.2, evm_27.TU.AmTr_v1.0_scaffold00115.24, evm_27.TU.AmTr_v1.0_scaffold00116.34, evm_27.TU.AmTr_v1.0_scaffold00117.47, evm_27.TU.AmTr_v1.0_scaffold00119.21, evm_27.TU.AmTr_v1.0_scaffold00119.36, evm_27.TU.AmTr_v1.0_scaffold00119.55, evm_27.TU.AmTr_v1.0_scaffold00119.70, evm_27.TU.AmTr_v1.0_scaffold00119.71, evm_27.TU.AmTr_v1.0_scaffold00121.5, evm_27.TU.AmTr_v1.0_scaffold00122.29, evm_27.TU.AmTr_v1.0_scaffold00123.3,
evm_27.TU.AmTr_v1.0_scaffold00124.16, evm_27.TU.AmTr_v1.0_scaffold00130.50, evm_27.TU.AmTr_v1.0_scaffold00130.58, evm_27.TU.AmTr_v1.0_scaffold00130.8, evm_27.TU.AmTr_v1.0_scaffold00131.67, evm_27.TU.AmTr_v1.0_scaffold00133.21, evm_27.TU.AmTr_v1.0_scaffold00134.17, evm_27.TU.AmTr_v1.0_scaffold00134.6, evm_27.TU.AmTr_v1.0_scaffold00134.7, evm_27.TU.AmTr_v1.0_scaffold00135.5, evm_27.TU.AmTr_v1.0_scaffold00137.31, evm_27.TU.AmTr_v1.0_scaffold00137.63, evm_27.TU.AmTr_v1.0_scaffold00138.16, evm_27.TU.AmTr_v1.0_scaffold00138.32, evm_27.TU.AmTr_v1.0_scaffold00141.16, evm_27.TU.AmTr_v1.0_scaffold00141.20, evm_27.TU.AmTr_v1.0_scaffold00144.36, evm_27.TU.AmTr_v1.0_scaffold00145.1, evm_27.TU.AmTr_v1.0_scaffold00145.19, evm_27.TU.AmTr_v1.0_scaffold00145.8, evm_27.TU.AmTr_v1.0_scaffold00146.16, evm_27.TU.AmTr_v1.0_scaffold00146.35, evm_27.TU.AmTr_v1.0_scaffold00150.30, evm_27.TU.AmTr_v1.0_scaffold00152.26, evm_27.TU.AmTr_v1.0_scaffold00155.21,
evm_27.TU.AmTr_v1.0_scaffold00156.27, evm_27.TU.AmTr_v1.0_scaffold00159.28, evm_27.TU.AmTr_v1.0_scaffold00160.1, evm_27.TU.AmTr_v1.0_scaffold00161.15, evm_27.TU.AmTr_v1.0_scaffold00163.29, evm_27.TU.AmTr_v1.0_scaffold00164.32, evm_27.TU.AmTr_v1.0_scaffold00164.38, evm_27.TU.AmTr_v1.0_scaffold00168.13, evm_27.TU.AmTr_v1.0_scaffold00169.25, evm_27.TU.AmTr_v1.0_scaffold00170.31, evm_27.TU.AmTr_v1.0_scaffold00174.19, evm_27.TU.AmTr_v1.0_scaffold00175.14, evm_27.TU.AmTr_v1.0_scaffold00175.21, evm_27.TU.AmTr_v1.0_scaffold00176.17, evm_27.TU.AmTr_v1.0_scaffold00177.37, evm_27.TU.AmTr_v1.0_scaffold00180.9, evm_27.TU.AmTr_v1.0_scaffold00184.11, evm_27.TU.AmTr_v1.0_scaffold00187.3, evm_27.TU.AmTr_v1.0_scaffold00219.1, evm_27.TU.AmTr_v1.0_scaffold00223.3, evm_27.TU.AmTr_v1.0_scaffold00267.3, evm_27.TU.AmTr_v1.0_scaffold00476.1, evm_27.TU.AmTr_v1.0_scaffold00842.1, evm_27.TU.AmTr_v1.0_scaffold01067.1, evm_27.TU.AmTr_v1.0_scaffold02345.1,
evm_27.TU.AmTr_v1.0_scaffold03350.1, evm_27.TU.AmTr_v1.0_scaffold03381.1, evm_27.TU.AmTr_v1.0_scaffold04501.1, evm_27.TU.AmTr_v1.0_scaffold04713.1, evm_27.TU.AmTr_v1.0_scaffold05169.1, evm_27.TU.AmTr_v1.0_scaffold05443.1, evm_27.TU.AmTr_v1.0_scaffold05677.1, evm_27.TU.AmTr_v1.0_scaffold05677.2
